Pathway: Fructose and mannose metabolism - Halorussus limi
KEGG pathway halx00051
Organism: Halorussus limi (Prokaryotes > Archaea > Methanobacteriota > Halorussus)
Genes are placed on KEGG's reference pathway by orthology. The organism may not use every step.
Class: Metabolism > Carbohydrate metabolism

## GDP-Man biosynthesis, Man => GDP-Man (module M01015, partly present)
Step 1: D-Mannose => D-Mannose 6-phosphate. Reaction R01326. No gene is listed for this step.
Step 2: D-Mannose 6-phosphate <=> D-Mannose 1-phosphate (R01818, EC 5.4.2.8). Catalysed by phosphomannomutase / phosphoglucomutase: glmM (M0R89_07625).
Step 3: D-Mannose 1-phosphate => GDP-mannose. GTP + D-Mannose 1-phosphate <=> Diphosphate + GDP-mannose (R00885, EC 2.7.7.13). Catalysed by mannose-1-phosphate guanylyltransferase: M0R89_07260.

## Further reactions
D-Fructose => D-Fructose 6-phosphate. ATP + D-Fructose <=> ADP + D-Fructose 6-phosphate (R00760, EC 2.7.1.4). Catalysed by fructokinase: M0R89_14335.
D-Fructose 1,6-bisphosphate => D-Fructose 6-phosphate. D-Fructose 1,6-bisphosphate + H2O <=> D-Fructose 6-phosphate + Orthophosphate (R00762, EC 3.1.3.11). Catalysed by fructose-1,6-bisphosphatase I: M0R89_16700.
D-Fructose 1,6-bisphosphate <=> D-Glyceraldehyde 3-phosphate. D-Fructose 1,6-bisphosphate <=> Glycerone phosphate + D-Glyceraldehyde 3-phosphate (R01068, EC 4.1.2.13). Catalysed by fructose-bisphosphate aldolase, class I: M0R89_16705; fructose-bisphosphate aldolase / 2-amino-3,7-dideoxy-D-threo-hept-6-ulosonate synthase: M0R89_11070.
D-Glyceraldehyde 3-phosphate <=> Glycerone phosphate (R01015, EC 5.3.1.1). Catalysed by triosephosphate isomerase (TIM): tpiA (M0R89_15900).
D-Fructose 1-phosphate <=> Glycerone phosphate + D-Glyceraldehyde (R02568, EC 4.1.2.13). Catalysed by fructose-bisphosphate aldolase, class I: M0R89_16705; fructose-bisphosphate aldolase / 2-amino-3,7-dideoxy-D-threo-hept-6-ulosonate synthase: M0R89_11070.
D-Fructose 1-phosphate => D-Fructose 1,6-bisphosphate. ATP + D-Fructose 1-phosphate <=> ADP + D-Fructose 1,6-bisphosphate (R13203, EC 2.7.1.56). Catalysed by 1-phosphofructokinase: M0R89_03400.
D-Fructose => D-Fructose 1-phosphate. Protein N(pi)-phospho-L-histidine + D-Fructose <=> Protein histidine + D-Fructose 1-phosphate (R03232, EC 2.7.1.202). Catalysed by fructose PTS system EIIA component: M0R89_03390; fructose PTS system EIIB component: M0R89_03375; fructose PTS system EIIBC or EIIC component: M0R89_03395.
D-Sorbitol <=> D-Fructose. D-Sorbitol + NAD+ <=> D-Fructose + NADH + H+ (R00875, EC 1.1.1.14). Catalysed by L-iditol 2-dehydrogenase: M0R89_14280.
